Trehalose biosynthesis in Caballeronia ptereochthonis

Class: Glycan biosynthesis. Proteins placed by automatic annotation (unreviewed entries).

Member: alpha,alpha-trehalose-phosphate synthase (UDP-forming) (EC 2.4.1.15). Genes: AWB83_00311 (A0A157Z8G5), AWB83_01606 (A0A158ADG4), AWB83_02150 (A0A158AP70), AWB83_05179 (A0A158D9W5)
  D-glucose 6-phosphate + UDP-alpha-D-glucose = alpha,alpha-trehalose 6-phosphate + UDP + H(+) [RHEA:18889]
Member: trehalose-phosphatase (EC 3.1.3.12). Genes: AWB83_00312 (A0A157Z8I0)
  alpha,alpha-trehalose 6-phosphate + H2O = alpha,alpha-trehalose + phosphate [RHEA:23420]
Other members. Genes: AWB83_06944 (A0A158EDU2)
